phaeogem Schizocladia ischiensis: L-cysteine biosynthesis VI (reverse transsulfuration)
Organism: Schizocladia ischiensis
3 reactions and 11 genes.

1. S-Adenosyl-L-homocysteine homocysteinylribohydrolase
   S-adenosyl-L-homocysteine + H2O => S-ribosyl-L-homocysteine + adenine  (cytosol)
   Genes: (S_ischiensis_contig2_5316_1) or (S_ischiensis_contig58_15939_1)

2. cystathionine gamma-lyase
   L-cystathionine + H2O => ammonium + L-cysteine + 2-oxobutanoate  (cytosol)
   Genes: (S_ischiensis_contig24_7376_1) or (S_ischiensis_contig50_14682_1) or (S_ischiensis_contig45_13240_1) or (S_ischiensis_contig4_11842_1) or (S_ischiensis_contig1_792_1)

3. serine O-acetyltransferase
   L-serine + acetyl-CoA => O-acetyl-L-serine + CoA  (cytosol)
   Genes: (S_ischiensis_contig3_9467_1) or (S_ischiensis_contig4_11990_1) or (S_ischiensis_contig4_12158_1) or (S_ischiensis_contig22_6559_1)

Genes: S_ischiensis_contig2_5316_1, S_ischiensis_contig58_15939_1, S_ischiensis_contig24_7376_1, S_ischiensis_contig50_14682_1, S_ischiensis_contig45_13240_1, S_ischiensis_contig4_11842_1, S_ischiensis_contig1_792_1, S_ischiensis_contig3_9467_1, S_ischiensis_contig4_11990_1, S_ischiensis_contig4_12158_1, S_ischiensis_contig22_6559_1